Thiamine metabolism - Nonlabens ulvanivorans
KEGG pathway nul00730
Organism: Nonlabens ulvanivorans (Prokaryotes > Bacteria > Bacteroidota > Nonlabens)
Projected from a reference pathway through KEGG orthologs, so not all of it need apply to this organism.
Only part of this genome's gene assignments is listed here.
Class: Metabolism > Metabolism of cofactors and vitamins

## Reactions
- 4-Amino-5-hydroxymethyl-2-methylpyrimidine diphosphate + 2-(2-Carboxy-4-methylthiazol-5-yl)ethyl phosphate => Thiamin monophosphate. 4-Amino-5-hydroxymethyl-2-methylpyrimidine diphosphate + 2-(2-Carboxy-4-methylthiazol-5-yl)ethyl phosphate <=> Thiamin monophosphate + Diphosphate + CO2 (R10712, EC 2.5.1.3). Catalysed by thiamine-phosphate pyrophosphorylase: R1T42_04695.
- Thiamin monophosphate => Thiamin diphosphate. ATP + Thiamin monophosphate <=> ADP + Thiamin diphosphate (R00617, EC 2.7.4.16). Catalysed by thiamine-monophosphate kinase: thiL (R1T42_12370).
- Thiamin monophosphate => Thiamine. Thiamin monophosphate + H2O <=> Thiamine + Orthophosphate (R02135, EC 3.1.3.100). Catalysed by ribosome biogenesis GTPase / thiamine phosphate phosphatase: rsgA (R1T42_13715).
- 4-Amino-5-hydroxymethyl-2-methylpyrimidine diphosphate + 4-Methyl-5-(2-phosphooxyethyl)thiazole => Thiamin monophosphate. 4-Amino-5-hydroxymethyl-2-methylpyrimidine diphosphate + 4-Methyl-5-(2-phosphooxyethyl)thiazole <=> Diphosphate + Thiamin monophosphate (R03223, EC 2.5.1.3). Catalysed by thiamine-phosphate pyrophosphorylase: R1T42_04695.
- Thiamin diphosphate => Thiamin monophosphate. Thiamin diphosphate + H2O <=> Thiamin monophosphate + Orthophosphate (R00615, EC 3.6.1.-). Catalysed by ribosome biogenesis GTPase / thiamine phosphate phosphatase: rsgA.
- Thiamin diphosphate => Thiamin triphosphate. Thiamin diphosphate + ADP <=> Thiamin triphosphate + AMP (R11319, EC 2.7.4.3). Catalysed by adenylate kinase: R1T42_14190.
- D-Glyceraldehyde 3-phosphate + Pyruvate => 1-Deoxy-D-xylulose 5-phosphate. Pyruvate + D-Glyceraldehyde 3-phosphate <=> 1-Deoxy-D-xylulose 5-phosphate + CO2 (R05636, EC 2.2.1.7). Catalysed by 1-deoxy-D-xylulose-5-phosphate synthase: R1T42_10605.
- [Enzyme]-cysteine + L-Cysteine => [Enzyme]-S-sulfanylcysteine. [Enzyme]-cysteine + L-Cysteine <=> [Enzyme]-S-sulfanylcysteine + L-Alanine (R07460, EC 2.8.1.7). Catalysed by cysteine desulfurase: R1T42_00780.
